Organism: Alkalispirillum mobile. Proteins placed by automatic annotation (unreviewed entries).

Sub-pathway: L-methionine from S-methyl-5-thio-alpha-D-ribose 1-phosphate
Step 1 of 6: S-methyl-5-thioribose-1-phosphate isomerase (EC 5.3.1.23). Genes: mtnA (DFR31_1793, A0A498BZ33)
  5-(methylsulfanyl)-alpha-D-ribose 1-phosphate = 5-(methylsulfanyl)-D-ribulose 1-phosphate [RHEA:19989]
  5-deoxy-alpha-D-ribose 1-phosphate = 5-deoxy-D-ribulose 1-phosphate [RHEA:61296]

Pathway: L-methionine biosynthesis via salvage pathway (amino-acid biosynthesis) in Alkalispirillum mobile.
